Pyridoxal phosphate biosynthesis in Roseivivax marinus TCYB24

Genome GCF_022410435.1 (Alphaproteobacteria); 5 of 8 orthologous groups present.

- PdxB, 4-phosphoerythronate dehydrogenase (COG1052; EC 1.1.1.290): LVO79_RS00260 (WP_043847099.1, 322 aa), LVO79_RS02675 (WP_240093292.1, 328 aa), LVO79_RS11175 (WP_240092082.1, 313 aa), LVO79_RS18945 (WP_240094430.1, 316 aa)
  4-phospho-D-erythronate + NAD(+) = (R)-3-hydroxy-2-oxo-4-phosphooxybutanoate + NADH + H(+)
- dxs, Deoxyxylulose-5-phosphate synthase (COG1154; EC 2.2.1.7): LVO79_RS14915 (WP_240092538.1, 642 aa)
  D-glyceraldehyde 3-phosphate + pyruvate + H(+) = 1-deoxy-D-xylulose 5-phosphate + CO2
- pdxA, 4-hydroxy-L-threonine phosphate dehydrogenase PdxA (COG1995; EC 1.1.1.262): LVO79_RS07665 (WP_240093888.1, 323 aa), LVO79_RS20395 (WP_240094323.1, 330 aa)
  4-(phosphooxy)-L-threonine + NAD(+) = 3-amino-2-oxopropyl phosphate + CO2 + NADH
- pdxJ, Pyridoxine 5'-phosphate synthase PdxJ (COG0854; EC 2.6.99.2): LVO79_RS17695 (WP_240092896.1, 250 aa)
  3-amino-2-oxopropyl phosphate + 1-deoxy-D-xylulose 5-phosphate = pyridoxine 5'-phosphate + phosphate + 2 H2O + H(+)
- pdxH, Pyridoxine/pyridoxamine 5'-phosphate oxidase (COG0259; EC 1.4.3.5): LVO79_RS08630 (WP_240094002.1, 201 aa)
  (1) pyridoxamine 5'-phosphate + O2 + H2O = pyridoxal 5'-phosphate + H2O2 + NH4(+). (2) pyridoxine 5'-phosphate + O2 = pyridoxal 5'-phosphate + H2O2
Not found in this genome: pdxK (COG2240), SNZ1 (COG0214), SNZ2 (COG0311)
